Pentose phosphate pathway in Thermosinus carboxydivorans Nor1
Subsystem of EMBL GEMs Thermosinus carboxydivorans Nor1, a genome-scale metabolic model of Thermosinus carboxydivorans Nor1. It holds 10 reactions and 12 genes.
The model file names no subsystems; reactions are grouped by the subsystem or pathway that their identifiers have in BiGG, VMH, KEGG or MetaCyc, so a group may be only a fragment of its pathway.

- 2-Dehydro-3-deoxy-D-gluconate 6-phosphate => Glyceraldehyde 3-phosphate + Pyruvate in the cytosol. 2-dehydro-3-deoxy-phosphogluconate aldolase (EC 4.1.2.55), encoded by WP_007288334.1 or WP_040683026.1.
- Glyceraldehyde 3-phosphate + Sedoheptulose 7-phosphate <=> D-Erythrose 4-phosphate + D-Fructose 6-phosphate in the cytosol. Transaldolase (EC 2.2.1.2), encoded by WP_007289775.1.
- Sedoheptulose 1,7-bisphosphate <=> Dihydroxyacetone phosphate + D-Erythrose 4-phosphate in the cytosol. Sedoheptulose 1,7-bisphosphate D-glyceraldehyde-3-phosphate-lyase (EC 4.1.2.13), encoded by WP_007288096.1 or WP_040683406.1.
- D-Erythrose 4-phosphate + D-Xylulose 5-phosphate <=> D-Fructose 6-phosphate + Glyceraldehyde 3-phosphate in the cytosol. Transketolase (EC 2.2.1.1), encoded by WP_007290157.1 and WP_007290158.1.
- Alpha-D-Ribose 5-phosphate + D-Xylulose 5-phosphate <=> Glyceraldehyde 3-phosphate + Sedoheptulose 7-phosphate in the cytosol. Transketolase (EC 2.2.1.1), encoded by WP_007290157.1 and WP_007290158.1.
- ATP + Sedoheptulose 7-phosphate => ADP + H+ + Sedoheptulose 1,7-bisphosphate in the cytosol. Phosphofructokinase (s7p) (EC 2.7.1.11), encoded by WP_071934014.1.
- H2O + Sedoheptulose 1,7-bisphosphate => Phosphate + Sedoheptulose 7-phosphate in the cytosol. Sedoheptulose-bisphosphatase (EC 3.1.3.37), encoded by WP_040683274.1.
- 6-Phospho-D-gluconate + NADP+ => CO2 + NADPH + D-Ribulose 5-phosphate in the cytosol. Phosphogluconate dehydrogenase (EC 1.1.1.44), encoded by WP_007289013.1.
- D-Ribulose 5-phosphate <=> D-Xylulose 5-phosphate in the cytosol. Ribulose 5-phosphate 3-epimerase (EC 5.1.3.1), encoded by WP_007288368.1.
- Alpha-D-Ribose 5-phosphate <=> D-Ribulose 5-phosphate in the cytosol. Ribose-5-phosphate isomerase (EC 5.3.1.6), encoded by WP_007289553.1.

Genes: WP_007288334.1, WP_040683026.1, WP_007288096.1, WP_040683406.1, WP_007289013.1, WP_071934014.1, WP_007288368.1, WP_007289553.1, WP_040683274.1, WP_007289775.1, WP_007290157.1, WP_007290158.1